Oxidative Phosphorylation in Pleomorphomonas koreensis DSM 23070
Subsystem of EMBL GEMs Pleomorphomonas koreensis DSM 23070, a genome-scale metabolic model of Pleomorphomonas koreensis DSM 23070. It holds 29 reactions and 33 genes.
The model file names no subsystems; reactions are grouped by the subsystem or pathway that their identifiers have in BiGG, VMH, KEGG or MetaCyc, so a group may be only a fragment of its pathway.

- 2 H+ [cytosol] + 0.5 O2 [cytosol] + Ubiquinol-8 [cytosol] → H2O [cytosol] + Ubiquinone-8 [cytosol] + 2 H+ [extracellular space]. Cytochrome oxidase bd (ubiquinol-8: 2 protons), encoded by WP_026784703.1 and WP_026784704.1.
- 2 H+ [cytosol] + 0.5 O2 [cytosol] + Ubiquinol-8 [cytosol] → H2O [cytosol] + Ubiquinone-8 [cytosol] + 2 H+ [periplasm]. Cytochrome oxidase bd (ubiquinol-8: 2 protons) (periplasm), encoded by (WP_026782915.1 and WP_026782916.1) or (WP_026784703.1 and WP_026784704.1).
- 4 H+ [cytosol] + 0.5 O2 [cytosol] + Ubiquinol-8 [cytosol] → H2O [cytosol] + Ubiquinone-8 [cytosol] + 4 H+ [periplasm]. Cytochrome oxidase bo3 (ubiquinol-8: 4 protons) (periplasm), encoded by WP_026784009.1 and WP_026784011.1 and WP_053239882.1 and WP_084798511.1.
- Glycerol 3-phosphate + Ubiquinone-8 → Dihydroxyacetone phosphate + Ubiquinol-8 in the cytosol. Glycerol-3-phosphate dehydrogenase (ubiquinone-8), encoded by WP_026783417.1.
- Ubiquinone-8 [cytosol] + D-Glucose [extracellular space] + H2O [extracellular space] → Ubiquinol-8 [cytosol] + D-Gluconate [extracellular space] + H+ [extracellular space]. Glucose dehydrogenase (ubiquinone-8 as acceptor), encoded by WP_026782917.1.
- Ubiquinone-8 [cytosol] + D-Glucose [periplasm] + H2O [periplasm] → Ubiquinol-8 [cytosol] + D-Gluconate [periplasm] + H+ [periplasm]. Glucose dehydrogenase (ubiquinone-8 as acceptor) (periplasm), encoded by WP_026782846.1 or WP_026782917.1.
- 2 H+ [cytosol] + H2 [cytosol] + Ubiquinone-8 [cytosol] → Ubiquinol-8 [cytosol] + 2 H+ [extracellular space]. Hydrogenase (ubiquinone-8: 2 protons), encoded by WP_026783387.1 and WP_026783388.1 and WP_026783389.1.
- 2 H+ [cytosol] + H2 [cytosol] + Ubiquinone-8 [cytosol] → Ubiquinol-8 [cytosol] + 2 H+ [periplasm]. Hydrogenase (ubiquinone-8: 2 protons) (periplasm), encoded by WP_026783387.1 and WP_026783388.1 and WP_026783389.1.
- L-Lactate + Ubiquinone-8 → Pyruvate + Ubiquinol-8 in the cytosol. L-Lactate dehydrogenase (ubiquinone) (EC 1.1.2.3), encoded by WP_026782171.1 and WP_026782172.1 and WP_026782173.1.
- H+ + NADH + Ubiquinone-8 → NAD+ + Ubiquinol-8 in the cytosol. NADH dehydrogenase (ubiquinone-8 ), encoded by WP_026783740.1.
- H+ + NADPH + Ubiquinone-8 → NADP+ + Ubiquinol-8 in the cytosol. NADPH Quinone Reductase (Ubiquinone-8), encoded by WP_026783109.1 or WP_026783351.1.
- NAD+ + NADPH → NADH + NADP+ in the cytosol. NAD transhydrogenase (EC 1.6.1.3), encoded by WP_026783949.1 and WP_026783951.1.
- 2 H+ [cytosol] + Nitrate [cytosol] + Ubiquinol-8 [cytosol] → H2O [cytosol] + Nitrite [cytosol] + Ubiquinone-8 [cytosol] + 2 H+ [extracellular space]. Nitrate reductase (Ubiquinol-8), encoded by WP_026783578.1 and WP_026783579.1 and WP_026783581.1 and WP_036791304.1.
- 2 H+ [cytosol] + Nitrate [cytosol] + Ubiquinol-8 [cytosol] → H2O [cytosol] + Nitrite [cytosol] + Ubiquinone-8 [cytosol] + 2 H+ [periplasm]. Nitrate reductase (Ubiquinol-8) (periplasm), encoded by WP_026783578.1 and WP_026783579.1 and WP_026783581.1 and WP_036791304.1.
- H+ + NADPH + Ubiquinone → NADP+ + Ubiquinol in the cytosol. QRr, encoded by WP_026783973.1.
- NADH [cytosol] + NADP+ [cytosol] + 2 H+ [extracellular space] → 2 H+ [cytosol] + NAD+ [cytosol] + NADPH [cytosol]. NAD(P) transhydrogenase (EC 1.6.1.1), encoded by WP_026783949.1 and WP_026783951.1.
- NADH [cytosol] + NADP+ [cytosol] + 2 H+ [periplasm] → 2 H+ [cytosol] + NAD+ [cytosol] + NADPH [cytosol]. NAD(P) transhydrogenase (periplasm) (EC 1.6.1.1), encoded by WP_026783949.1 and WP_026783951.1.
- H+ + NADPH + Oxidized thioredoxin → NADP+ + Reduced thioredoxin in the cytosol. Thioredoxin reductase (NADPH) (EC 1.8.1.9), encoded by WP_011982916.1 or WP_026783758.1 or WP_026784374.1 or (WP_026784374.1 and WP_026784957.1) or (WP_026784374.1 and WP_084798462.1).
- 2 H+ [cytosol] + Menaquinol 8 [cytosol] + 0.5 O2 [cytosol] → H2O [cytosol] + Menaquinone 8 [cytosol] + 2 H+ [periplasm]. Cytochrome oxidase bd (menaquinol-8: 2 protons) (periplasm), encoded by WP_026784703.1 and WP_026784704.1.
- 2 H+ [cytosol] + H2 [cytosol] + Menaquinone 8 [cytosol] → Menaquinol 8 [cytosol] + 2 H+ [periplasm]. Hydrogenase (menaquinone8: 2 protons) (periplasm), encoded by WP_026783387.1 and WP_026783388.1 and WP_026783389.1.
- 2 H+ [cytosol] + Menaquinol 8 [cytosol] + Nitrate [cytosol] → H2O [cytosol] + Menaquinone 8 [cytosol] + Nitrite [cytosol] + 2 H+ [extracellular space]. Nitrate reductase (Menaquinol-8), encoded by WP_026783578.1 and WP_026783579.1 and WP_026783581.1 and WP_036791304.1.
- L-Lactate + Menaquinone 8 → Menaquinol 8 + Pyruvate in the cytosol. L-Lactate dehydrogenase (menaquinone) (EC 1.1.2.3), encoded by WP_026782171.1 and WP_026782172.1 and WP_026782173.1.
- 2 H+ [cytosol] + Menaquinol 8 [cytosol] + Nitrate [cytosol] → H2O [cytosol] + Menaquinone 8 [cytosol] + Nitrite [cytosol] + 2 H+ [periplasm]. Nitrate reductase (Menaquinol-8) (periplasm), encoded by WP_026783578.1 and WP_026783579.1 and WP_026783581.1 and WP_036791304.1.
- H+ + Menaquinone 8 + NADH → Menaquinol 8 + NAD+ in the cytosol. NADH dehydrogenase (menaquinone-8 & 0 protons), encoded by WP_026783477.1 or WP_026783740.1.
- H+ + Menaquinone 8 + NADPH → Menaquinol 8 + NADP+ in the cytosol. NADPH Quinone Reductase (Menaquinone-8), encoded by WP_026783477.1.
- 2-Demethylmenaquinone 8 [cytosol] + 2 H+ [cytosol] + H2 [cytosol] → 2-Demethylmenaquinol 8 [cytosol] + 2 H+ [extracellular space]. Hydrogenase (Demethylmenaquinone-8: 2 protons) (EC 1.18.99.1), encoded by WP_026783387.1 and WP_026783388.1 and WP_026783389.1.
- 2-Demethylmenaquinol 8 [cytosol] + Tetrathionate [periplasm] → 2-Demethylmenaquinone 8 [cytosol] + 2 H+ [periplasm] + 2 Thiosulfate [periplasm]. Tetrathionate Dehydrogenase Demethylmenaquinol 8 periplasm, no gene assigned.
- 2-Demethylmenaquinone 8 [cytosol] + 2 H+ [cytosol] + H2 [cytosol] → 2-Demethylmenaquinol 8 [cytosol] + 2 H+ [periplasm]. Hydrogenase (Demethylmenaquinone-8: 2 protons) (periplasm) (EC 1.18.99.1), encoded by WP_026783387.1 and WP_026783388.1 and WP_026783389.1.
- 2-Demethylmenaquinone 8 + H+ + NADH → 2-Demethylmenaquinol 8 + NAD+ in the cytosol. NADH dehydrogenase (demethylmenaquinone-8 & 0 protons), encoded by WP_026783740.1.